Gut microbiome atlas model msp_0346: Glycerolipid metabolism
Organism: Lachnoclostridium sp. SNUG30386 / [Clostridium] sp. CAG:43 (metagenomic species pangenome msp_0346)
7 reactions.
The model file names no subsystems; reactions are grouped by the subsystem or pathway that their identifiers have in BiGG, VMH, KEGG or MetaCyc, so a group may be only a fragment of its pathway.

- NADH + H+ + D-Glyceraldehyde → NAD + Glycerol in the cytosol. Glycerol:NAD+ oxidoreductase (EC 1.1.1.1, 1.1.1.2, 1.1.1.21, 1.1.1.72), no gene assigned.
- NADPH + H+ + D-Glyceraldehyde → NADP + Glycerol in the cytosol. Glycerol:NADP+ oxidoreductase (EC 1.1.1.1, 1.1.1.2, 1.1.1.21, 1.1.1.72), no gene assigned.
- H2O + Glyceride → Carboxylic acid + H+ + Glycerol in the cytosol. Glycerol-ester acylhydrolase (EC 3.1.1.23, 3.1.1.79), no gene assigned.
- Glycerol-3-phosphate + Acyl-CoA → CoA + 1-Acyl-sn-glycerol 3-phosphate in the cytosol. acyl-CoA:sn-glycerol-3-phosphate 1-O-acyltransferase (EC 2.3.1.15), no gene assigned.
- 1-Acyl-sn-glycerol 3-phosphate + Acyl-CoA → CoA + 1,2-diacyl-sn-glycerol 3-phosphate in the cytosol. 1-acylglycerol-3-phosphate O-acyltransferase (EC 2.3.1.51), no gene assigned.
- ATP + 1,2-Diacyl-sn-glycerol → ADP + 1,2-diacyl-sn-glycerol 3-phosphate in the cytosol. ATP:1,2-diacylglycerol 3-phosphotransferase (EC 2.7.1.107), no gene assigned.
- H2O + DGDG → Galactose + MGDG in the cytosol. Digalactosyl-diacylglycerol galactohydrolase (EC 3.2.1.22), no gene assigned.